Pathway: Novobiocin biosynthesis - Clostridium septicum
KEGG pathway csep00401
Organism: Clostridium septicum (Prokaryotes > Bacteria > Clostridia > Clostridium)
Genes are placed on KEGG's reference pathway by orthology. The organism may not use every step.
Class: Metabolism > Biosynthesis of other secondary metabolites

Reactions:
- L-Tyrosine <=> 3-(4-Hydroxyphenyl)pyruvate. L-Tyrosine + 2-Oxoglutarate <=> 3-(4-Hydroxyphenyl)pyruvate + L-Glutamate (R00734, EC 2.6.1.1, 2.6.1.9). Catalysed by aspartate aminotransferase: CP523_02785; histidinol-phosphate aminotransferase: CP523_06400, CP523_11815, hisC (CP523_13030).
- Prephenate => 3-(4-Hydroxyphenyl)pyruvate. Prephenate + NAD+ <=> 3-(4-Hydroxyphenyl)pyruvate + CO2 + NADH + H+ (R01728, EC 1.3.1.12). Catalysed by prephenate dehydrogenase: CP523_11420.
